Organism: Kutzneria kofuensis. Proteins placed by automatic annotation (unreviewed entries).

Sub-pathway: spermidine from putrescine
Step 1 of 1: spermidine synthase (EC 2.5.1.16). Genes: speE (BJ998_006454, A0A7W9KMF5)
  S-adenosyl 3-(methylsulfanyl)propylamine + putrescine = S-methyl-5'-thioadenosine + spermidine + H(+) [RHEA:12721]

Pathway: spermidine biosynthesis (amine and polyamine biosynthesis) in Kutzneria kofuensis.
